One subsystem of EMBL GEMs Virgibacillus siamensis Marseille P2607, a genome-scale metabolic model of Virgibacillus siamensis Marseille P2607: 3 reactions and 2 genes.
The model file names no subsystems; reactions are grouped by the subsystem or pathway that their identifiers have in BiGG, VMH, KEGG or MetaCyc, so a group may be only a fragment of its pathway.

- ATP + 2 H+ + 2-Dehydro-D-gluconate → ADP + 6-Phospho-2-dehydro-D-gluconate in the cytosol. Dehydrogluconokinase (EC 2.7.1.13), encoded by WP_077325283.1.
- NADPH + 6-Phospho-2-dehydro-D-gluconate ⇌ 6-Phospho-D-gluconate + 2 H+ + NADP+ in the cytosol. Phosphogluconate 2 dehydrogenase (EC 1.1.1.43), encoded by WP_077328265.1.
- FAD [cytosol] + D-Gluconate [periplasm] ⇌ FADH2 [cytosol] + 2-Dehydro-D-gluconate [periplasm]. GADktpp (EC 1.1.99.3), no gene assigned.

Subsystem: Glycolysis